# Lipopolysaccharide biosynthesis - Massilia antarctica
KEGG pathway manc00540
Organism: Massilia antarctica (Prokaryotes > Bacteria > Betaproteobacteria > Massilia)
The steps and any description are KEGG's general ones. This genome's genes are matched to them by orthology.
Class: Metabolism > Glycan biosynthesis and metabolism

KDO2-lipid A biosynthesis, Raetz pathway, LpxL-LpxM type (module M00060, partly present)
1) UDP-N-acetyl-alpha-D-glucosamine => UDP-3-O-(3-hydroxytetradecanoyl)-N-acetylglucosamine. (3R)-3-Hydroxytetradecanoyl-[acyl-carrier protein] + UDP-N-acetyl-alpha-D-glucosamine <=> Acyl-carrier protein + UDP-3-O-(3-hydroxytetradecanoyl)-N-acetylglucosamine (R04567, EC 2.3.1.129). Catalysed by UDP-N-acetylglucosamine acyltransferase: lpxA (IV454_26745).
2) UDP-3-O-(3-hydroxytetradecanoyl)-N-acetylglucosamine => UDP-3-O-(3-hydroxytetradecanoyl)-D-glucosamine. UDP-3-O-(3-hydroxytetradecanoyl)-N-acetylglucosamine + H2O <=> UDP-3-O-(3-hydroxytetradecanoyl)-D-glucosamine + Acetate (R04587, EC 3.5.1.108). Catalysed by UDP-3-O-[3-hydroxymyristoyl] N-acetylglucosamine deacetylase: IV454_14030.
3) UDP-3-O-(3-hydroxytetradecanoyl)-D-glucosamine => UDP-2,3-bis(3-hydroxytetradecanoyl)glucosamine. UDP-3-O-(3-hydroxytetradecanoyl)-D-glucosamine + (3R)-3-Hydroxytetradecanoyl-[acyl-carrier protein] <=> UDP-2,3-bis(3-hydroxytetradecanoyl)glucosamine + Acyl-carrier protein (R04550, EC 2.3.1.191). Catalysed by UDP-3-O-[3-hydroxymyristoyl] glucosamine N-acyltransferase: lpxD (IV454_26755).
4) UDP-2,3-bis(3-hydroxytetradecanoyl)glucosamine => Lipid X. UDP-2,3-bis(3-hydroxytetradecanoyl)glucosamine + H2O <=> UMP + Lipid X (R04549, EC 3.6.1.54). Catalysed by UDP-2,3-diacylglucosamine hydrolase: IV454_20735.
5) UDP-2,3-bis(3-hydroxytetradecanoyl)glucosamine + Lipid X => Lipid A disaccharide. UDP-2,3-bis(3-hydroxytetradecanoyl)glucosamine + Lipid X <=> UDP + Lipid A disaccharide (R04606, EC 2.4.1.182). Catalysed by lipid-A-disaccharide synthase: lpxB (IV454_26740).
6) Lipid A disaccharide => 2,3,2'3'-Tetrakis(3-hydroxytetradecanoyl)-D-glucosaminyl-1,6-beta-D-glucosamine 1,4'-bisphosphate. ATP + Lipid A disaccharide <=> ADP + 2,3,2'3'-Tetrakis(3-hydroxytetradecanoyl)-D-glucosaminyl-1,6-beta-D-glucosamine 1,4'-bisphosphate (R04657, EC 2.7.1.130). Catalysed by tetraacyldisaccharide 4'-kinase: IV454_16730.
7) 2,3,2'3'-Tetrakis(3-hydroxytetradecanoyl)-D-glucosaminyl-1,6-beta-D-glucosamine 1,4'-bisphosphate => 3-Deoxy-D-manno-octulosonyl-lipid IV(A). 2,3,2'3'-Tetrakis(3-hydroxytetradecanoyl)-D-glucosaminyl-1,6-beta-D-glucosamine 1,4'-bisphosphate + CMP-3-deoxy-D-manno-octulosonate <=> 3-Deoxy-D-manno-octulosonyl-lipid IV(A) + CMP (R04658, EC 2.4.99.12). Catalysed by 3-deoxy-D-manno-octulosonic-acid transferase: waaA (IV454_03010).
8) 3-Deoxy-D-manno-octulosonyl-lipid IV(A) => KDO2-lipid IVA. 3-Deoxy-D-manno-octulosonyl-lipid IV(A) + CMP-3-deoxy-D-manno-octulosonate <=> KDO2-lipid IVA + CMP (R05074, EC 2.4.99.13). Catalysed by 3-deoxy-D-manno-octulosonic-acid transferase: waaA.
9) KDO2-lipid IVA => Lauroyl-KDO2-lipid IV(A). Dodecanoyl-[acyl-carrier protein] + KDO2-lipid IVA <=> Lauroyl-KDO2-lipid IV(A) + Acyl-carrier protein (R05146, EC 2.3.1.241). Catalysed by Kdo2-lipid IVA lauroyltransferase/acyltransferase: IV454_09585.
10) Lauroyl-KDO2-lipid IV(A) => KDO2-lipid A. Reaction R05075. No gene is listed for this step.

Further reactions
* Lipid IVB => Deacyl-lipid IVB. Lipid IVB + H2O <=> Deacyl-lipid IVB + (R)-3-Hydroxymyristic acid (R12198, EC 3.1.1.-). Catalysed by lipid A 3-O-deacylase: IV454_05880.
* 2,3,2'3'-Tetrakis(3-hydroxytetradecanoyl)-D-glucosaminyl-1,6-beta-D-glucosamine 1,4'-bisphosphate => Deacyl-lipid IVA. 2,3,2'3'-Tetrakis(3-hydroxytetradecanoyl)-D-glucosaminyl-1,6-beta-D-glucosamine 1,4'-bisphosphate + H2O <=> Deacyl-lipid IVA + (R)-3-Hydroxymyristic acid (R12199, EC 3.1.1.-). Catalysed by lipid A 3-O-deacylase: IV454_05880.
* Octadecanoyl-[acyl-carrier protein] + H. pylori KDO2-lipid IVA <=> Stearoyl-KDO2-lipid IVA + Acyl-carrier protein (R12193, EC 2.3.1.-). Catalysed by Kdo2-lipid IVA lauroyltransferase/acyltransferase: IV454_09585.
* 3-Deoxy-D-manno-octulosonyl-lipid IV(A) + CMP-3-deoxy-D-manno-octulosonate <=> Di[3-deoxy-D-manno-octulosonyl]-lipid IV(A) + CMP (R06285, EC 2.4.99.13). Catalysed by 3-deoxy-D-manno-octulosonic-acid transferase: waaA.

Other genes on the map
* IV454_09580: lipid
* IV454_12640: phosphoethanolamine--lipid
* waaC (IV454_03015): lipopolysaccharide heptosyltransferase I [K02841; EC 2.4.99.23]
* waaF (IV454_02285): lipopolysaccharide heptosyltransferase II [K02843; EC 2.4.99.24]
